Type III secretion system in Hydrogenophaga PBC

Genome GCF_000263795.2 (Betaproteobacteria); 5 of 37 orthologous groups present.

- MltE, Lytic murein transglycosylase or regulatory protein (may contain LysM/invasin domain), includes type III secretion system proteins IagB/IpgF/YsaH (COG0741): Q5W_RS00580 (WP_035620409.1, 666 aa), Q5W_RS02500 (WP_236953906.1, 194 aa), Q5W_RS06680 (WP_236953922.1, 294 aa), Q5W_RS07330 (WP_009520107.1, 293 aa)
- SctL, Flagellar biosynthesis/Type III secretion system stator protein FliH/YscL/OrgB/HrpE, SctL family (COG1317): Q5W_RS01650 (WP_069902703.1, 234 aa), Q5W_RS17980 (WP_009518118.1, 255 aa)
- SctN, Flagellar biosynthesis/Type III secretion system ATPase FliI/YscN/InvC/EscN, SctN family (COG1157): Q5W_RS01645 (WP_236953939.1, 480 aa), Q5W_RS17975 (WP_009518117.1, 435 aa)
- SctQ, Flagellar biosynthesis/Type III secretion system protein FliN/YscQ/SpaO/HrcQ, SctQ family (COG1886): Q5W_RS01620 (WP_009519668.1, 137 aa), Q5W_RS17805 (WP_009518080.1, 132 aa)
- YscB, Type III secretion system pore protein YscB, YscB/CesT family (COG6020): Q5W_RS00240 (WP_009516657.1, 162 aa), Q5W_RS05365 (WP_009516328.1, 156 aa), Q5W_RS05880 (WP_009516849.1, 156 aa), Q5W_RS10410 (WP_009515708.1, 149 aa), Q5W_RS10625 (WP_009515751.1, 152 aa)
Not found in this genome: FlgN (COG3418), LcrH (COG6021), LcrQ (COG6030), SctA (COG6009), SctB (COG6010), SctD (COG6011), SctE (COG5613), SctF (COG6012), SctG (COG3126), SctI (COG6013), SctJ (COG4669), SctK (COG6014), SctO (COG6015), SctP (COG6016), SctR (COG4790), SctS (COG4794), SctT (COG4791), SctU (COG4792), SctV (COG4789), SctW (COG6017), SycN (COG6023), TyeA (COG6024), YlqH (COG2257), YopE (COG6025), YopH (COG5599), YopM (COG4886), YopP (COG6026), YopR (COG6028), YopT (COG6029), YscE (COG6019), YscG (COG6018), YscX (COG6022)
